Organism: Rattus norvegicus (translated from human by orthology)

Regulation collected from pathway and interaction resources:
1. A0A0G2JSI8 regulates transcription of [this gene product] [HTRIdb; PMID 20610535]
2. Egr1 regulates transcription of [this gene product] [HOCOMOCO, PAZAR, DoRothEA confidence C; PMID 20690147]
3. Foxp3 regulates transcription of [this gene product] [HTRIdb; PMID 20554955]
4. Binding partners, no direction known: Rchy1 [HINT, InnateDB, IntAct, Lit-BM-17; PMID 21622095, 21988832]

Target: Aig1
Identifier: A0A8I6ABV0